One subsystem of Gut microbiome atlas model msp_0931, a genome-scale metabolic model of unclassified Clostridiales 5 (metagenomic species pangenome msp_0931): 16 reactions.
The model file names no subsystems; reactions are grouped by the subsystem or pathway that their identifiers have in BiGG, VMH, KEGG or MetaCyc, so a group may be only a fragment of its pathway.

reaction | equation | compartment | EC | gene rule | PMID
L-serine ammonia-lyase | L-Serine → NH3 + Pyruvate | cytosol | 4.2.1.13, 4.3.1.15, 4.3.1.17, 4.3.1.19 | - | -
ATP:L-aspartate 4-phosphotransferase | ATP + L-Aspartate + H+ ⇌ ADP + 4-Phospho-L-aspartate | cytosol | 2.7.2.4 | - | -
L-Aspartate-4-semialdehyde:NADP+ oxidoreductase (phosphorylating) | NADP + Phosphate + L-Aspartate4-semialdehyde ⇌ NADPH + 4-Phospho-L-aspartate | cytosol | 1.2.1.11 | - | -
L-Threonine:NAD+ oxidoreductase | NADH + H+ + L-2-Amino-acetoacetate → NAD + L-Threonine | cytosol | 1.1.1.103 | - | -
L-threonine ammonia-lyase | L-Threonine → NH3 + 2-Oxobutyrate | cytosol | 4.3.1.19 | - | -
O-Phospho-L-homoserine phospho-lyase (adding water) | H2O + O-Phospho-L-homoserine → Phosphate + H+ + L-Threonine | cytosol | 4.2.3.1, 4.2.99.2 | - | -
3-Phospho-D-glycerate:NAD+ 2-oxidoreductase | NADH + H+ + 3-Phosphonooxypyruvate → NAD + 3-Phosphoglycerate | cytosol | 1.1.1.95 | - | -
L-Serine hydro-lyase (adding indoleglycerol-phosphate) | L-Serine + Indoleglycerol phosphate → H2O + L-Tryptophan + Glyceraldehyde3-phosphate | cytosol | 4.2.1.20 | - | -
L-Allothreonine acetaldehyde-lyase | L-Allothreonine → Glycine + Acetaldehyde | cytosol | 4.1.2.5 | - | -
Glycine:2-oxoglutarate aminotransferase | 2-Oxoglutarate + Glycine ⇌ L-Glutamate + Glyoxalate | cytosol | 2.6.1.4 | - | -
L-Threonine acetaldehyde-lyase | Glycine + Acetaldehyde → L-Threonine | cytosol | 4.1.2.5 | - | -
CDPdiacylglycerol:L-serine 3-O-phosphatidyltransferase | L-Serine + CDP-diacylglycerol → CMP + H+ + ps_BS | cytosol | 2.7.8.8 | - | -
S-aminomethyldihydrolipoylprotein:(6S)-tetrahydrofolate | Tetrahydrofolate + S-Aminomethyldihydrolipoylprotein ⇌ NH3 + 5-10-Methylenetetrahydrofolate + Dihydrolipolprotein | cytosol | 2.1.2.10 | - | -
dihydrolipoylprotein:NAD+ oxidoreductase | NAD + Dihydrolipolprotein ⇌ NADH + H+ + Lipoylprotein | cytosol | 1.8.1.4 | - | -
choline dehydrogenase | NADH + H+ + Betaine aldehyde → NAD + Choline | cytosol | 1.1.1.1 | - | -
rxn12191 | NADPH + H+ + Betaine aldehyde → NADP + Choline | cytosol | 1.1.1.1 | - | -

Subsystem: Glycine, serine and threonine metabolism